MapMan bin: DNA damage response > DNA damage sensing and signalling > DNA damage checkpoint activation > ATR-ATRIP DNA damage sensor complex > kinase co-activator component ATRIP
Species: Phyllostachys edulis
Database: MapMan bin assignment (PLAZA 5.0)
Identifier: 14.1.3.1.2
Parent bin: DNA damage response > DNA damage sensing and signalling > DNA damage checkpoint activation > ATR-ATRIP DNA damage sensor complex

Genes assigned to this bin (1):
- PH02Gene14627
